# SRC
Organism: Homo sapiens

Predicted complexes listed under this subunit:
- SRC, EEPD1 [hu.MAP]
- SRC, TRMO [hu.MAP3]
- PALM, SRC, CCNY [hu.MAP]
- FYN, SRC, RPS6KA1 [hu.MAP2]
- SRC, TRMO, TRMT9B [hu.MAP3]
- HOXC4, HOXB5, SRC [hu.MAP3]
- SRC, SLC25A41, MVB12B [hu.MAP3]
- FYN, SRC, ACBD7, PRUNE2 [hu.MAP2]
- HOXC4, HOXB5, SRC, OCC1 [hu.MAP3]
- SRC, RHPN2, TRMO, TRMT9B [hu.MAP3]
- SRC, EFR3A, MEAK7, EEPD1, CPNE8 [hu.MAP]
- SRC, CEACAM1, CEACAM3 [CFinder, Compleat]
- FGFR1, SRC, PLCG1, SHB [CFinder, Compleat]
- RARA, SRC, RXRA, RXRB, NR1H2 [CFinder, Compleat]
- SRC, GAP43, GNAZ, SLC25A41, AIDA, MVB12B [hu.MAP3]
- FYN, SRC, RPS6KA2, RPS6KA1, ACBD7, PRUNE2 [hu.MAP2]
- DOK2, LYN, HCK, SRC, INPP5D, DOK1 [CFinder, Compleat]
- DLGAP1, DLGAP3, SRC, PLCG1, DLG4, SHANK2 [CFinder, Compleat]
- TSPOAP1, CD8B, SRC, ROM1, C17orf78, ACBD7, TRMO, CD244 [hu.MAP3]